One subsystem of SRR22360832_bin.23 (ParkinsonLab/Chicken_microbiome), a genome-scale metabolic model of Candidatus Scatosoma pullistercoris: 5 reactions and 1 gene.

1. alpha-D-Glucose 1-phosphate 1,6-phosphomutase, EC 5.4.2.2, 2.7.5.1
   Glucose-1-phosphate <=> D-glucose-6-phosphate  (cytosol)
   KEGG R08639; MetaNetX MNXR102548

2. D-Ribose 1,5-phosphomutase, EC 5.4.2.7, 2.7.5.6
   Ribose 1-phosphate <=> ribose-5-phosphate  (cytosol)
   Genes: k141_249701_3089_4231
   MetaNetX MNXR106810

3. alpha-D-Hexose 1-phosphate 1,6-phosphomutase, EC 5.4.2.2, 2.7.5.1
   alpha-D-Hexose 1-phosphate <=> alpha-D-Hexose 6-phosphate  (cytosol)
   KEGG R03319; MetaNetX MNXR108091

4. alpha-D-glucose 1,6-phosphomutase, EC 5.4.2.2, 2.7.5.1
   Glucose-1-phosphate <=> beta-D-Glucose 6-phosphate  (cytosol)

5. D-Ribose 1,5-phosphomutase, EC 5.4.2.7, 2.7.5.6
   Ribose 1-phosphate <=> alpha-D-Ribose 5-phosphate  (cytosol)
   Genes: k141_249701_3089_4231

Subsystem: glycogen biosynthesis I (from ADP-D-Glucose)